Fatty acid degradation - Mycobacterium sp. MCS
KEGG pathway mmc00071
Organism: Mycobacterium sp. MCS (Prokaryotes > Bacteria > Actinomycetota > Mycobacterium)
Projected from a reference pathway through KEGG orthologs, so not all of it need apply to this organism.
Class: Metabolism > Lipid metabolism

beta-Oxidation (module M00087, complete in this genome):
Step 1: Palmitoyl-CoA => trans-Hexadec-2-enoyl-CoA. Palmitoyl-CoA + FAD <=> trans-Hexadec-2-enoyl-CoA + FADH2 (R01279, EC 1.3.3.6, 1.3.8.7, 1.3.8.8). Catalysed by acyl-CoA oxidase: Mmcs_3435; acyl-CoA dehydrogenase: Mmcs_1603, Mmcs_0098, Mmcs_0212, Mmcs_3735, Mmcs_3740, Mmcs_4305, Mmcs_1900, Mmcs_3181, Mmcs_3744, Mmcs_2520, Mmcs_1586, Mmcs_1503, Mmcs_5107; long-chain-acyl-CoA dehydrogenase: Mmcs_4078, Mmcs_3185.
Step 2: trans-Hexadec-2-enoyl-CoA <=> (S)-3-Hydroxyhexadecanoyl-CoA. (S)-3-Hydroxyhexadecanoyl-CoA <=> trans-Hexadec-2-enoyl-CoA + H2O (R04738, EC 4.2.1.17). Catalysed by enoyl-CoA hydratase: Mmcs_4156, Mmcs_3623, Mmcs_2445, Mmcs_1858; 3-hydroxyacyl-CoA dehydrogenase / enoyl-CoA hydratase / 3-hydroxybutyryl-CoA epimerase: Mmcs_4492, Mmcs_1516.
Step 3: (S)-3-Hydroxyhexadecanoyl-CoA <=> 3-Oxopalmitoyl-CoA. (S)-3-Hydroxyhexadecanoyl-CoA + NAD+ <=> 3-Oxopalmitoyl-CoA + NADH + H+ (R04737, EC 1.1.1.35). Catalysed by 3-hydroxyacyl-CoA dehydrogenase / enoyl-CoA hydratase / 3-hydroxybutyryl-CoA epimerase: Mmcs_4492, Mmcs_1516.
Step 4: 3-Oxopalmitoyl-CoA <=> Tetradecanoyl-CoA + Acetyl-CoA. Tetradecanoyl-CoA + Acetyl-CoA <=> CoA + 3-Oxopalmitoyl-CoA (R03991, EC 2.3.1.16). Catalysed by acetyl-CoA acyltransferase: Mmcs_4678, Mmcs_4690, Mmcs_2317, Mmcs_3741, Mmcs_4080, Mmcs_4174, Mmcs_1769, Mmcs_3796.
Step 5: Tetradecanoyl-CoA => trans-Tetradec-2-enoyl-CoA. Tetradecanoyl-CoA + FAD <=> trans-Tetradec-2-enoyl-CoA + FADH2 (R03990, EC 1.3.3.6, 1.3.8.7, 1.3.8.8). Catalysed by acyl-CoA oxidase: Mmcs_3435; acyl-CoA dehydrogenase: Mmcs_1603, Mmcs_0098, Mmcs_0212, Mmcs_3735, Mmcs_3740, Mmcs_4305, Mmcs_1900, Mmcs_3181, Mmcs_3744, Mmcs_2520, Mmcs_1586, Mmcs_1503, Mmcs_5107; long-chain-acyl-CoA dehydrogenase: Mmcs_4078, Mmcs_3185.
Step 6: trans-Tetradec-2-enoyl-CoA <=> (S)-3-Hydroxytetradecanoyl-CoA. (S)-3-Hydroxytetradecanoyl-CoA <=> trans-Tetradec-2-enoyl-CoA + H2O (R04740, EC 4.2.1.17). Catalysed by enoyl-CoA hydratase: Mmcs_4156, Mmcs_3623, Mmcs_2445, Mmcs_1858; 3-hydroxyacyl-CoA dehydrogenase / enoyl-CoA hydratase / 3-hydroxybutyryl-CoA epimerase: Mmcs_4492, Mmcs_1516.
Step 7: (S)-3-Hydroxytetradecanoyl-CoA <=> 3-Oxotetradecanoyl-CoA. (S)-3-Hydroxytetradecanoyl-CoA + NAD+ <=> 3-Oxotetradecanoyl-CoA + NADH (R04739, EC 1.1.1.35). Catalysed by 3-hydroxyacyl-CoA dehydrogenase / enoyl-CoA hydratase / 3-hydroxybutyryl-CoA epimerase: Mmcs_4492, Mmcs_1516.
Step 8: 3-Oxotetradecanoyl-CoA <=> Lauroyl-CoA + Acetyl-CoA. Lauroyl-CoA + Acetyl-CoA <=> CoA + 3-Oxotetradecanoyl-CoA (R03858, EC 2.3.1.16). Catalysed by acetyl-CoA acyltransferase: Mmcs_4678, Mmcs_4690, Mmcs_2317, Mmcs_3741, Mmcs_4080, Mmcs_4174, Mmcs_1769, Mmcs_3796.
Step 9: Lauroyl-CoA => 2-trans-Dodecenoyl-CoA. Lauroyl-CoA + FAD <=> 2-trans-Dodecenoyl-CoA + FADH2 (R03857, EC 1.3.3.6, 1.3.8.7, 1.3.8.8). Catalysed by acyl-CoA oxidase: Mmcs_3435; acyl-CoA dehydrogenase: Mmcs_1603, Mmcs_0098, Mmcs_0212, Mmcs_3735, Mmcs_3740, Mmcs_4305, Mmcs_1900, Mmcs_3181, Mmcs_3744, Mmcs_2520, Mmcs_1586, Mmcs_1503, Mmcs_5107; long-chain-acyl-CoA dehydrogenase: Mmcs_4078, Mmcs_3185.
Step 10: 2-trans-Dodecenoyl-CoA <=> (S)-3-Hydroxydodecanoyl-CoA. (S)-3-Hydroxydodecanoyl-CoA <=> 2-trans-Dodecenoyl-CoA + H2O (R04170, EC 4.2.1.17). Catalysed by enoyl-CoA hydratase: Mmcs_4156, Mmcs_3623, Mmcs_2445, Mmcs_1858; 3-hydroxyacyl-CoA dehydrogenase / enoyl-CoA hydratase / 3-hydroxybutyryl-CoA epimerase: Mmcs_4492, Mmcs_1516.
Step 11: (S)-3-Hydroxydodecanoyl-CoA <=> 3-Oxododecanoyl-CoA. (S)-3-Hydroxydodecanoyl-CoA + NAD+ <=> 3-Oxododecanoyl-CoA + NADH + H+ (R04741, EC 1.1.1.35). Catalysed by 3-hydroxyacyl-CoA dehydrogenase / enoyl-CoA hydratase / 3-hydroxybutyryl-CoA epimerase: Mmcs_4492, Mmcs_1516.
Step 12: 3-Oxododecanoyl-CoA <=> Decanoyl-CoA + Acetyl-CoA. Decanoyl-CoA + Acetyl-CoA <=> CoA + 3-Oxododecanoyl-CoA (R04742, EC 2.3.1.16). Catalysed by acetyl-CoA acyltransferase: Mmcs_4678, Mmcs_4690, Mmcs_2317, Mmcs_3741, Mmcs_4080, Mmcs_4174, Mmcs_1769, Mmcs_3796.
Step 13: Decanoyl-CoA => trans-Dec-2-enoyl-CoA. Decanoyl-CoA + FAD <=> trans-Dec-2-enoyl-CoA + FADH2 (R04754, EC 1.3.3.6, 1.3.8.7, 1.3.8.8). Catalysed by acyl-CoA oxidase: Mmcs_3435; acyl-CoA dehydrogenase: Mmcs_1603, Mmcs_0098, Mmcs_0212, Mmcs_3735, Mmcs_3740, Mmcs_4305, Mmcs_1900, Mmcs_3181, Mmcs_3744, Mmcs_2520, Mmcs_1586, Mmcs_1503, Mmcs_5107; long-chain-acyl-CoA dehydrogenase: Mmcs_4078, Mmcs_3185.
Step 14: trans-Dec-2-enoyl-CoA <=> (S)-Hydroxydecanoyl-CoA. (S)-Hydroxydecanoyl-CoA <=> trans-Dec-2-enoyl-CoA + H2O (R04744, EC 4.2.1.17). Catalysed by enoyl-CoA hydratase: Mmcs_4156, Mmcs_3623, Mmcs_2445, Mmcs_1858; 3-hydroxyacyl-CoA dehydrogenase / enoyl-CoA hydratase / 3-hydroxybutyryl-CoA epimerase: Mmcs_4492, Mmcs_1516.
Step 15: (S)-Hydroxydecanoyl-CoA <=> 3-Oxodecanoyl-CoA. Reaction R04743. No gene is listed for this step.
Step 16: 3-Oxodecanoyl-CoA <=> Octanoyl-CoA + Acetyl-CoA. Octanoyl-CoA + Acetyl-CoA <=> CoA + 3-Oxodecanoyl-CoA (R03778, EC 2.3.1.16). Catalysed by acetyl-CoA acyltransferase: Mmcs_4678, Mmcs_4690, Mmcs_2317, Mmcs_3741, Mmcs_4080, Mmcs_4174, Mmcs_1769, Mmcs_3796.
Step 17: Octanoyl-CoA => trans-Oct-2-enoyl-CoA. Octanoyl-CoA + FAD <=> trans-Oct-2-enoyl-CoA + FADH2 (R03777, EC 1.3.3.6, 1.3.8.7, 1.3.8.8). Catalysed by acyl-CoA oxidase: Mmcs_3435; acyl-CoA dehydrogenase: Mmcs_1603, Mmcs_0098, Mmcs_0212, Mmcs_3735, Mmcs_3740, Mmcs_4305, Mmcs_1900, Mmcs_3181, Mmcs_3744, Mmcs_2520, Mmcs_1586, Mmcs_1503, Mmcs_5107; long-chain-acyl-CoA dehydrogenase: Mmcs_4078, Mmcs_3185.
Step 18: trans-Oct-2-enoyl-CoA <=> (S)-3-Hydroxyoctanoyl-CoA. (S)-3-Hydroxyoctanoyl-CoA <=> trans-Oct-2-enoyl-CoA + H2O (R04746, EC 4.2.1.17). Catalysed by enoyl-CoA hydratase: Mmcs_4156, Mmcs_3623, Mmcs_2445, Mmcs_1858; 3-hydroxyacyl-CoA dehydrogenase / enoyl-CoA hydratase / 3-hydroxybutyryl-CoA epimerase: Mmcs_4492, Mmcs_1516.
Step 19: (S)-3-Hydroxyoctanoyl-CoA <=> 3-Oxooctanoyl-CoA. (S)-3-Hydroxyoctanoyl-CoA + NAD+ <=> 3-Oxooctanoyl-CoA + NADH + H+ (R04745, EC 1.1.1.35). Catalysed by 3-hydroxyacyl-CoA dehydrogenase / enoyl-CoA hydratase / 3-hydroxybutyryl-CoA epimerase: Mmcs_4492, Mmcs_1516.
Step 20: 3-Oxooctanoyl-CoA <=> Hexanoyl-CoA + Acetyl-CoA. Hexanoyl-CoA + Acetyl-CoA <=> CoA + 3-Oxooctanoyl-CoA (R04747, EC 2.3.1.16). Catalysed by acetyl-CoA acyltransferase: Mmcs_4678, Mmcs_4690, Mmcs_2317, Mmcs_3741, Mmcs_4080, Mmcs_4174, Mmcs_1769, Mmcs_3796.
Step 21: Hexanoyl-CoA => trans-Hex-2-enoyl-CoA. Hexanoyl-CoA + FAD <=> trans-Hex-2-enoyl-CoA + FADH2 (R04751, EC 1.3.3.6, 1.3.8.7, 1.3.8.8). Catalysed by acyl-CoA oxidase: Mmcs_3435; acyl-CoA dehydrogenase: Mmcs_1603, Mmcs_0098, Mmcs_0212, Mmcs_3735, Mmcs_3740, Mmcs_4305, Mmcs_1900, Mmcs_3181, Mmcs_3744, Mmcs_2520, Mmcs_1586, Mmcs_1503, Mmcs_5107; long-chain-acyl-CoA dehydrogenase: Mmcs_4078, Mmcs_3185.
Step 22: trans-Hex-2-enoyl-CoA <=> (S)-Hydroxyhexanoyl-CoA. (S)-Hydroxyhexanoyl-CoA <=> trans-Hex-2-enoyl-CoA + H2O (R04749, EC 4.2.1.17). Catalysed by enoyl-CoA hydratase: Mmcs_4156, Mmcs_3623, Mmcs_2445, Mmcs_1858; 3-hydroxyacyl-CoA dehydrogenase / enoyl-CoA hydratase / 3-hydroxybutyryl-CoA epimerase: Mmcs_4492, Mmcs_1516.
Step 23: (S)-Hydroxyhexanoyl-CoA <=> 3-Oxohexanoyl-CoA. (S)-Hydroxyhexanoyl-CoA + NAD+ <=> 3-Oxohexanoyl-CoA + NADH + H+ (R04748, EC 1.1.1.35). Catalysed by 3-hydroxyacyl-CoA dehydrogenase / enoyl-CoA hydratase / 3-hydroxybutyryl-CoA epimerase: Mmcs_4492, Mmcs_1516.
Step 24: 3-Oxohexanoyl-CoA <=> Butanoyl-CoA + Acetyl-CoA. Acetyl-CoA + Butanoyl-CoA <=> CoA + 3-Oxohexanoyl-CoA (R01177, EC 2.3.1.16, 2.3.1.9). Catalysed by acetyl-CoA C-acetyltransferase: Mmcs_2792, Mmcs_4678, Mmcs_4690, Mmcs_3224, Mmcs_3864, Mmcs_4152, Mmcs_4325, Mmcs_4493, Mmcs_1517, Mmcs_1758, Mmcs_3099, Mmcs_4636, Mmcs_0241, Mmcs_1779, Mmcs_1769, Mmcs_3796; acetyl-CoA acyltransferase: Mmcs_4678, Mmcs_4690, Mmcs_2317, Mmcs_3741, Mmcs_4080, Mmcs_4174, Mmcs_1769, Mmcs_3796.
Step 25: Butanoyl-CoA => Crotonoyl-CoA. Butanoyl-CoA + FAD <=> FADH2 + Crotonoyl-CoA (R01175, EC 1.3.3.6, 1.3.8.7). Catalysed by acyl-CoA oxidase: Mmcs_3435; acyl-CoA dehydrogenase: Mmcs_1603, Mmcs_0098, Mmcs_0212, Mmcs_3735, Mmcs_3740, Mmcs_4305, Mmcs_1900, Mmcs_3181, Mmcs_3744, Mmcs_2520, Mmcs_1586, Mmcs_1503, Mmcs_5107.
Step 26: Crotonoyl-CoA <=> (S)-3-Hydroxybutanoyl-CoA. (S)-3-Hydroxybutanoyl-CoA <=> Crotonoyl-CoA + H2O (R03026, EC 4.2.1.17). Catalysed by enoyl-CoA hydratase: Mmcs_4156, Mmcs_3623, Mmcs_2445, Mmcs_1858; 3-hydroxyacyl-CoA dehydrogenase / enoyl-CoA hydratase / 3-hydroxybutyryl-CoA epimerase: Mmcs_4492, Mmcs_1516.
Step 27: (S)-3-Hydroxybutanoyl-CoA <=> Acetoacetyl-CoA. (S)-3-Hydroxybutanoyl-CoA + NAD+ <=> Acetoacetyl-CoA + NADH + H+ (R01975, EC 1.1.1.35). Catalysed by 3-hydroxyacyl-CoA dehydrogenase / enoyl-CoA hydratase / 3-hydroxybutyryl-CoA epimerase: Mmcs_4492, Mmcs_1516.
Step 28: Acetoacetyl-CoA <=> Acetyl-CoA. 2 Acetyl-CoA <=> CoA + Acetoacetyl-CoA (R00238, EC 2.3.1.16, 2.3.1.9). Catalysed by acetyl-CoA C-acetyltransferase: Mmcs_2792, Mmcs_4678, Mmcs_4690, Mmcs_3224, Mmcs_3864, Mmcs_4152, Mmcs_4325, Mmcs_4493, Mmcs_1517, Mmcs_1758, Mmcs_3099, Mmcs_4636, Mmcs_0241, Mmcs_1779, Mmcs_1769, Mmcs_3796; acetyl-CoA acyltransferase: Mmcs_4678, Mmcs_4690, Mmcs_2317, Mmcs_3741, Mmcs_4080, Mmcs_4174, Mmcs_1769, Mmcs_3796.

Further reactions:
Hexadecanoic acid <=> Palmitoyl-CoA. ATP + Hexadecanoic acid + CoA <=> AMP + Palmitoyl-CoA + Diphosphate (R01280, EC 6.2.1.3). Catalysed by long-chain-fatty-acid---CoA ligase: Mmcs_3282, Mmcs_3602, Mmcs_1502, Mmcs_3821, Mmcs_4491.
(S)-3-Hydroxybutanoyl-CoA <=> (R)-3-Hydroxybutanoyl-CoA (R03276, EC 5.1.2.3). Catalysed by 3-hydroxyacyl-CoA dehydrogenase / enoyl-CoA hydratase / 3-hydroxybutyryl-CoA epimerase: Mmcs_4492, Mmcs_1516.
Acyl-carrier protein + Long-chain fatty acid <=> Long-chain acyl-[acyl-carrier protein]. ATP + Long-chain fatty acid + Acyl-carrier protein <=> AMP + Diphosphate + Long-chain acyl-[acyl-carrier protein] (R01406, EC 6.2.1.20). Catalysed by long-chain-fatty-acid--[acyl-carrier-protein] ligase: Mmcs_2342, Mmcs_1723.
Glutaryl-CoA => Crotonoyl-CoA. Glutaryl-CoA + FAD <=> FADH2 + Crotonoyl-CoA + CO2 (R02487, EC 1.3.8.6). Catalysed by glutaryl-CoA dehydrogenase: Mmcs_4147.
Primary alcohol <=> Aldehyde. Primary alcohol + NAD+ <=> Aldehyde + NADH + H+ (R00623, EC 1.1.1.1). Catalysed by alcohol dehydrogenase: Mmcs_3225; S-(hydroxymethyl)glutathione dehydrogenase / alcohol dehydrogenase: Mmcs_4585, Mmcs_0137; acetaldehyde dehydrogenase / alcohol dehydrogenase: Mmcs_0197; alcohol dehydrogenase, propanol-preferring: Mmcs_3405, Mmcs_1096.
Aldehyde <=> Fatty acid. Aldehyde + NAD+ + H2O <=> Fatty acid + NADH + H+ (R00631, EC 1.2.1.3). Catalysed by aldehyde dehydrogenase (NAD+): Mmcs_4578, Mmcs_0090, Mmcs_4395, Mmcs_0217, Mmcs_0307, Mmcs_1781, Mmcs_2542, Mmcs_2008, Mmcs_3676.
Fatty acid => omega-Hydroxy fatty acid. Fatty acid + Oxygen + 2 Reduced rubredoxin + 2 H+ <=> omega-Hydroxy fatty acid + 2 Oxidized rubredoxin + H2O (R01347, EC 1.14.15.3). Catalysed by alkane 1-monooxygenase: Mmcs_1333.
Oxidized rubredoxin => Reduced rubredoxin. 2 Reduced rubredoxin + NAD+ + H+ <=> 2 Oxidized rubredoxin + NADH (R02000, EC 1.18.1.3). Catalysed by 3-phenylpropionate/trans-cinnamate dioxygenase ferredoxin reductase component: Mmcs_3219, Mmcs_0905.
Reduced rubredoxin + Alkane => Primary alcohol + Oxidized rubredoxin. Alkane + 2 Reduced rubredoxin + Oxygen + 2 H+ <=> 2 Oxidized rubredoxin + Primary alcohol + H2O (R02281, EC 1.14.15.3). Catalysed by alkane 1-monooxygenase: Mmcs_1333.

Modules complete in this genome:
beta-Oxidation, acyl-CoA synthesis (M00086)
beta-Oxidation (M00087)
